Protein biosynthesis > ribosome biogenesis > small ribosomal subunit (SSU) > SSU processome > pre-40S ribosomal subunit nuclear assembly > assembly factor (Sof1)
Triticum aestivum, MapMan bin assignment (PLAZA 5.0)

Identifier: 17.1.3.2.1.7
Parent bin: Protein biosynthesis > ribosome biogenesis > small ribosomal subunit (SSU) > SSU processome > pre-40S ribosomal subunit nuclear assembly

Genes assigned to this bin (3):
- LOC123060847 (DDB1- and CUL4-associated factor 13)
- LOC123069430 (DDB1- and CUL4-associated factor 13)
- LOC123077935 (DDB1- and CUL4-associated factor 13)
